L-serine biosynthesis in Mycetocola lacteus

Class: Amino-acid biosynthesis. Proteins placed by automatic annotation (unreviewed entries).

Sub-pathway: L-serine from 3-phospho-D-glycerate
Step 1 of 3: phosphoglycerate dehydrogenase (EC 1.1.1.95); 2-oxoglutarate reductase (EC 1.1.1.399). Genes: D9V34_00155 (A0A3L7AZ61)
  (2R)-3-phosphoglycerate + NAD(+) = 3-phosphooxypyruvate + NADH + H(+) [RHEA:12641]
  (R)-2-hydroxyglutarate + NAD(+) = 2-oxoglutarate + NADH + H(+) [RHEA:49612]
Step 2 of 3: phosphoserine transaminase (EC 2.6.1.52). Genes: D9V34_02205 (A0A3L7AWP5)
  O-phospho-L-serine + 2-oxoglutarate = 3-phosphooxypyruvate + L-glutamate [RHEA:14329]
  4-(phosphooxy)-L-threonine + 2-oxoglutarate = (R)-3-hydroxy-2-oxo-4-phosphooxybutanoate + L-glutamate [RHEA:16573]
Step 3 of 3: phosphoserine phosphatase (EC 3.1.3.3). Genes: serB (D9V34_05695, A0A3L7AQI9)
  O-phospho-D-serine + H2O = D-serine + phosphate [RHEA:24873]
  O-phospho-L-serine + H2O = L-serine + phosphate [RHEA:21208]
